MapMan bin: Protein biosynthesis > organelle machinery > mitochondrial ribosome > large ribosomal subunit proteome > component mtRPL36
Species: Cardamine hirsuta
Database: MapMan bin assignment (PLAZA 5.0)
Identifier: 17.7.1.1.29
Parent bin: Protein biosynthesis > organelle machinery > mitochondrial ribosome > large ribosomal subunit proteome

Genes assigned to this bin (1):
- CARHR192640
